A KEGG organism pathway
Organism: Galeopterus variegatus (Sunda flying lemur) (Eukaryotes > Animals > Mammals > Dermoptera)
Derived from the reference map by orthology, which does not show that the pathway is active here.

## Interactions and regulation (reference wiring, genes placed by orthology)
- TNF activates TNFRSF1A.
- TNFRSF1A activates TRADD.
- TNFRSF1A dissociates from BAG4.
- TRAF2/TRAF5/103610047 [TRAF2] activates MAP3K7, MAP3K14 and BIRC2/BIRC3.
- BIRC2/BIRC3 ubiquitinates RIPK1.
- RIPK1 activates IKBKG.
- MAP3K7 phosphorylates MAP2K4/MAP2K7, MAP2K3/MAP2K6 and IKBKB.
- MAP2K3/MAP2K6 phosphorylates MAPK12 group (MAPK12, MAPK11, MAPK13, MAPK14).
- MAPK12 group acts indirectly on RPS6KA5/RPS6KA4.
- RPS6KA5/RPS6KA4 activates CREB1 group (CREB1, CREB3L2, CREB3L4, CREB3L1, CREB3, CREB3L3, ATF2, ATF4, CREB5, ATF6B, 103584009 [CREB3]).
- MAP2K4/MAP2K7 phosphorylates MAPK8 group (MAPK8, MAPK9, 103582610 [JNK], 103603521 [JNK]).
- MAPK8 group acts indirectly on JUN/FOS.
- MAPK8 group activates ITCH by phosphorylation.
- ITCH inhibits CFLAR.
- CFLAR inhibits CASP8/CASP10.
- CASP8/CASP10 activates CASP7 and CASP3.
- IKBKB phosphorylates NFKBIA.
- NFKBIA dissociates from RELA/NFKB1.
- RELA/NFKB1 induces expression of CFLAR.
- MAP3K14 phosphorylates CHUK.
- MAP3K5 activates MAP2K4/MAP2K7.
- MAP3K8 activates MAP2K4/MAP2K7.
- MAP3K8 phosphorylates MAP2K1.
- MAP2K1 phosphorylates MAPK1/MAPK3.
- MAPK1/MAPK3 acts indirectly on RPS6KA5/RPS6KA4.
- RIPK1 binds RIPK3.
- RIPK3 phosphorylates MLKL.
- MLKL activates PGAM5.
- RIPK1 activates FADD by phosphorylation.
- FADD activates CASP8/CASP10.
- PGAM5 activates DNM1L by dephosphorylation.
- TNF/LTA activates TNFRSF1B.
- TNFRSF1B activates TRAF2/103610047 [TRAF2] and DAB2IP.
- TNFRSF1B indirectly activates IRF1.
- TRAF2/103610047 [TRAF2] activates PIK3CD group (PIK3CD, PIK3CA, PIK3CB, PIK3R3, PIK3R2, PIK3R1), MAP3K14 and BIRC2/BIRC3.
- MAP3K14 phosphorylates IKBKG/IKBKB/CHUK.
- IKBKG/IKBKB/CHUK phosphorylates NFKBIA.
- PIK3CD group acts indirectly on AKT3 group (AKT3, AKT1, AKT2, 103605698 [AKT]) (phosphorylation).
- BIRC2/BIRC3 activates RIPK1.
- RIPK1 activates MAP2K3.
- MAP2K3 phosphorylates MAPK12 group.
- DAB2IP acts indirectly on MAPK8 group.
- MAPK8 group phosphorylates JUN.
- IRF1 induces expression of 103584029 [IFNB]/103609847 [IFNB]/103609850 [IFNB].

## Genes
- PIK3CD (103586572): phosphatidylinositol 4,5-bisphosphate 3-kinase catalytic subunit delta isoform isoform X1 [K00922; EC 2.7.1.153]
- PIK3CA (103586784): phosphatidylinositol 4,5-bisphosphate 3-kinase catalytic subunit alpha isoform [K00922; EC 2.7.1.153]
- PIK3CB (103587883): phosphatidylinositol 4,5-bisphosphate 3-kinase catalytic subunit beta isoform [K00922; EC 2.7.1.153]
- MMP3 (103600379): stromelysin-1 [K01394; EC 3.4.24.17]
- MMP9 (103589573): matrix metalloproteinase-9 [K01403; EC 3.4.24.35]
- CASP3 (103589530): caspase-3 [K02187; EC 3.4.22.56]
- FADD (103605154): FAS-associated death domain protein [K02373]
- NFKB1 (103597025): nuclear factor NF-kappa-B p105 subunit [K02580]
- PIK3R3 (103585463): LOW QUALITY PROTEIN: phosphatidylinositol 3-kinase regulatory subunit gamma [K02649]
- PIK3R2 (103593683): phosphatidylinositol 3-kinase regulatory subunit beta [K02649]
- PIK3R1 (103608454): phosphatidylinositol 3-kinase regulatory subunit alpha isoform X1 [K02649]
- RIPK1 (103604452): receptor-interacting serine/threonine-protein kinase 1 isoform X1 [K02861; EC 2.7.11.1]
- TNF (103592383): tumor necrosis factor [K03156]
- TNFRSF1A (103605365): tumor necrosis factor receptor superfamily member 1A [K03158]
- TRADD (103602860): tumor necrosis factor receptor type 1-associated DEATH domain protein isoform X1 [K03171]
- TRAF1 (103587301): TNF receptor-associated factor 1 [K03172]
- 103610047: TNF receptor-associated factor 2 [K03173; EC 2.3.2.27]
- TRAF2 (103610988): TNF receptor-associated factor 2 [K03173; EC 2.3.2.27]
- TRAF3 (103609553): TNF receptor-associated factor 3 [K03174]
- MAP2K1 (103596129): dual specificity mitogen-activated protein kinase kinase 1 [K04368; EC 2.7.12.2]
- MAPK1 (103592192): mitogen-activated protein kinase 1 [K04371; EC 2.7.11.24]
- MAPK3 (103600324): mitogen-activated protein kinase 3 [K04371; EC 2.7.11.24]
- ATF4 (103599295): cyclic AMP-dependent transcription factor ATF-4 [K04374]
- FOS (103605891): proto-oncogene c-Fos [K04379]
- FAS (103607184): tumor necrosis factor receptor superfamily member 6 [K04390]
- CASP7 (103589128): caspase-7 isoform X1 [K04397; EC 3.4.22.60]
- CASP8 (103597790): caspase-8 [K04398; EC 3.4.22.61]
- CASP10 (103597793): caspase-10 [K04400; EC 3.4.22.63]
- TAB1 (103599298): TGF-beta-activated kinase 1 and MAP3K7-binding protein 1 [K04403]
- TAB2 (103593058): TGF-beta-activated kinase 1 and MAP3K7-binding protein 2 [K04404]
- MAP3K8 (103601711): mitogen-activated protein kinase kinase kinase 8 [K04415; EC 2.7.11.25]
- MAP3K5 (103591967): mitogen-activated protein kinase kinase kinase 5 [K04426; EC 2.7.11.25]
- MAP3K7 (103599396): mitogen-activated protein kinase kinase kinase 7 isoform X1 [K04427; EC 2.7.11.25]
- MAP2K4 (103600274): dual specificity mitogen-activated protein kinase kinase 4 [K04430; EC 2.7.12.2]
- MAP2K7 (103596394): dual specificity mitogen-activated protein kinase kinase 7 isoform X1 [K04431; EC 2.7.12.2]
- MAP2K3 (103599172): dual specificity mitogen-activated protein kinase kinase 3 [K04432; EC 2.7.12.2]
- MAP2K6 (103583282): dual specificity mitogen-activated protein kinase kinase 6 [K04433; EC 2.7.12.2]
- 103582610: mitogen-activated protein kinase 9-like isoform X1 [K04440; EC 2.7.11.24]
- MAPK8 (103585627): mitogen-activated protein kinase 8 [K04440; EC 2.7.11.24]
- 103603521: mitogen-activated protein kinase 10 [K04440; EC 2.7.11.24]
- MAPK9 (103606635): mitogen-activated protein kinase 9 isoform X1 [K04440; EC 2.7.11.24]
- MAPK12 (103587477): mitogen-activated protein kinase 12 isoform X1 [K04441; EC 2.7.11.24]
- MAPK11 (103587478): mitogen-activated protein kinase 11 isoform X1 [K04441; EC 2.7.11.24]
- MAPK13 (103607428): mitogen-activated protein kinase 13 isoform X1 [K04441; EC 2.7.11.24]
- MAPK14 (103607442): mitogen-activated protein kinase 14 isoform X1 [K04441; EC 2.7.11.24]
- RPS6KA5 (103588451): ribosomal protein S6 kinase alpha-5 [K04445; EC 2.7.11.1]
- JUN (103592390): transcription factor AP-1 [K04448]
- ATF2 (103605275): cyclic AMP-dependent transcription factor ATF-2 isoform X1 [K04450]
- AKT3 (103590279): RAC-gamma serine/threonine-protein kinase [K04456; EC 2.7.11.1]
- AKT1 (103596384): RAC-alpha serine/threonine-protein kinase [K04456; EC 2.7.11.1]
- AKT2 (103598325): RAC-beta serine/threonine-protein kinase isoform X1 [K04456; EC 2.7.11.1]
- 103605698: RAC-gamma serine/threonine-protein kinase-like [K04456; EC 2.7.11.1]
- MAP3K14 (103595998): mitogen-activated protein kinase kinase kinase 14 [K04466; EC 2.7.11.25]
- CHUK (103588798): inhibitor of nuclear factor kappa-B kinase subunit alpha [K04467; EC 2.7.11.10]
- IL1B (103595825): interleukin-1 beta [K04519]
- SOCS3 (103595966): suppressor of cytokine signaling 3 [K04696]
- CFLAR (103608942): CASP8 and FADD-like apoptosis regulator isoform X1 [K04724]
- XIAP (103608053): E3 ubiquitin-protein ligase XIAP [K04725; EC 2.3.2.27]
- 103610749: E3 ubiquitin-protein ligase XIAP-like [K04725; EC 2.3.2.27]
- NFKBIA (103591436): LOW QUALITY PROTEIN: NF-kappa-B inhibitor alpha [K04734]
- RELA (103595334): transcription factor p65 [K04735]
- TNFRSF1B (103605089): tumor necrosis factor receptor superfamily member 1B [K05141]
- 103609806: interleukin 18 receptor 1 [K05173]
- IL6 (103585928): interleukin-6 [K05405]
- 103584029: interferon beta [K05415]
- 103609847: interferon beta [K05415]
- 103609850: interferon beta [K05415]
- LIF (103589407): leukemia inhibitory factor [K05419]
- CSF2 (103590058): granulocyte-macrophage colony-stimulating factor [K05427]
- IL15 (103607305): interleukin-15 [K05433]
- VEGFC (103597355): vascular endothelial growth factor C [K05449]
- VEGFD (103604028): vascular endothelial growth factor D [K05449]
- CSF1 (103585638): macrophage colony-stimulating factor 1 isoform X1 [K05453]
- LTA (103592384): lymphotoxin-alpha [K05468]
- 103590267: C-X-C motif chemokine 1/2/3 [K05505]
- 103591375: C-X-C motif chemokine 1/2/3 [K05505]
- 103600597: C-X-C motif chemokine 1/2/3 [K05505]
- 103600599: C-X-C motif chemokine 1/2/3 [K05505]
- 103600600: C-X-C motif chemokine 1/2/3 [K05505]
- 103591378: C-X-C motif chemokine 5/6 [K05506]
- CX3CL1 (103592124): fractalkine [K05508]
- ITCH (103589303): E3 ubiquitin-protein ligase Itchy homolog [K05632; EC 2.3.2.26]
- CREB1 (103586701): cyclic AMP-responsive element-binding protein 1 isoform X1 [K05870]
- JAG1 (103593080): protein jagged-1 [K06052]
- ADAM17 (103610686): disintegrin and metalloproteinase domain-containing protein 17 [K06059; EC 3.4.24.86]
- ICAM1 (103594756): intercellular adhesion molecule 1 [K06490]
- SELE (103598127): selectin, endothelial cell [K06494]
- VCAM1 (103600083): vascular cell adhesion molecule 1 [K06527]
- IKBKB (103589266): inhibitor of nuclear factor kappa-B kinase subunit beta [K07209; EC 2.7.11.10]
- IKBKG (103604367): NF-kappa-B essential modulator [K07210]
- MMP14 (103585554): matrix metalloproteinase-14 [K07763; EC 3.4.24.80]
- CYLD (103608207): ubiquitin carboxyl-terminal hydrolase CYLD isoform X1 [K08601; EC 3.4.19.12]
- RIPK3 (103590143): receptor-interacting serine/threonine-protein kinase 3 [K08847; EC 2.7.11.1]
- MLKL (103590534): mixed lineage kinase domain-like protein isoform X1 [K08849; EC 2.7.11.1]
- JUNB (103600649): transcription factor jun-B [K09028]
- CREB5 (103595172): cyclic AMP-responsive element-binding protein 5 isoform X1 [K09047]
- 103584009: cyclic AMP-responsive element-binding protein 3 [K09048]
- CREB3L2 (103585217): cyclic AMP-responsive element-binding protein 3-like protein 2 [K09048]
- CREB3L4 (103586347): cyclic AMP-responsive element-binding protein 3-like protein 4 isoform X1 [K09048]
- CREB3L1 (103588716): cyclic AMP-responsive element-binding protein 3-like protein 1 [K09048]
- CREB3 (103594556): cyclic AMP-responsive element-binding protein 3 [K09048]
- CREB3L3 (103600172): cyclic AMP-responsive element-binding protein 3-like protein 3 isoform X1 [K09048]
- ATF6B (103603638): cyclic AMP-dependent transcription factor ATF-6 beta isoform X1 [K09049]
- BCL3 (103601566): B-cell CLL/lymphoma 3 protein [K09258]
- IRF1 (103589617): interferon regulatory factor 1 [K09444]
- BAG4 (103598756): BCL2-associated athanogene 4 [K09558]
- TRAF5 (103599657): TNF receptor-associated factor 5 [K09849]
- 103608208: nucleotide-binding oligomerization domain-containing protein 2 [K10165]
- TNFAIP3 (103591258): LOW QUALITY PROTEIN: tumor necrosis factor alpha-induced protein 3 [K11859; EC 3.4.19.12]
- PTGS2 (103592767): prostaglandin G/H synthase 2 [K11987; EC 1.14.99.1]
- CCL5 (103605525): C-C motif chemokine 5 [K12499]
- CXCL10 (103586139): C-X-C motif chemokine 10 [K12671]
- TAB3 (103605820): TAK1-binding protein 3 [K12793]
- 103592069: C-C motif chemokine 2 [K14624]
- 103592070: C-C motif chemokine 2 [K14624]
- CCL20 (103606516): C-C motif chemokine 20 isoform X1 [K14625]
- PGAM5 (103585291): serine/threonine-protein phosphatase PGAM5, mitochondrial [K15637; EC 3.1.3.16]
- BIRC2 (103596078): baculoviral IAP repeat-containing protein 2 [K16060]
- BIRC3 (103596079): baculoviral IAP repeat-containing protein 3 [K16060]
- EDN1 (103608229): endothelin-1 [K16366]
- RPS6KA4 (103586225): ribosomal protein S6 kinase alpha-4 [K16510; EC 2.7.11.1]
- DNM1L (103593631): dynamin-1-like protein isoform X1 [K17065; EC 3.6.5.5]
- DAB2IP (103595833): disabled homolog 2-interacting protein isoform X1 [K19901]
- FRMD8 (103599229): FERM domain-containing protein 8 [K23972]

This pathway is TNF signaling pathway - Galeopterus variegatus (Sunda flying lemur).
KEGG pathway gvr04668
Class: Environmental Information Processing > Signal transduction
